Glycerophospholipid metabolism in Coraliomargarita sinensis

Class: Membrane lipid metabolism. Proteins placed by automatic annotation (unreviewed entries).

Member: glycerol-3-phosphate dehydrogenase [NAD(P)(+)] (EC 1.1.1.94); glycerol-3-phosphate dehydrogenase (NAD(+)) (EC 1.1.1.8). Genes: gpsA (DDZ13_14255, A0A317ZCV7)
  sn-glycerol 3-phosphate + NAD(+) = dihydroxyacetone phosphate + NADH + H(+) [RHEA:11092]
  sn-glycerol 3-phosphate + NADP(+) = dihydroxyacetone phosphate + NADPH + H(+) [RHEA:11096]
